# Rpl24
Organism: Rattus norvegicus (translated from human by orthology)
Identifier: P83732
Protein name: Large ribosomal subunit protein eL24

Regulation collected from pathway and interaction resources:
Eif6 (Eukaryotic translation initiation factor 6) activates Rpl24 [HINT, Wang; PMID 32669547, 36909531, 38383785]
A6HJQ8 acts on Rpl24 [PhosphoPoint, SPIKE; PMID 14743216, 17145710]
Map3k1 acts on Rpl24 [PhosphoPoint, SPIKE; PMID 14743216, 17145710]
Signalling regulators without a cited paper, each activates Rpl24: Eif5b [Wang]
E2f4 regulates transcription of Rpl24 [HTRIdb; PMID 17531812]
Binding partners, no direction known: Ndrg1 [HPRD, SPIKE; PMID 17220478, 17145710]; Rpl3 [HINT, Wang; PMID 23636399, 25901680, 25957688, 27665925, 29143818, 31080011, 31160784, 32268098, 32601485, 32669547, 32680882, 32687489, 33009412, 33479117, 35674491, 36259929, 36909531, 37020024, 37992713, 38227611, 38383785, 38383789]; Rps6 [HINT, Wang; PMID 23636399, 25901680, 25957688, 26155016, 27665925, 29143818, 31080011, 31160784, 32268098, 32680882, 32687489, 33009412, 36259929, 37020024, 37992713, 38227611]